AMP biosynthesis via de novo pathway in Hyphomonas chukchiensis

Class: Purine metabolism. Proteins placed by automatic annotation (unreviewed entries).

Sub-pathway: AMP from IMP
Step 1 of 2: adenylosuccinate synthase (EC 6.3.4.4). Genes: purA (HY30_05930, A0A062U8L1)
  IMP + L-aspartate + GTP = N(6)-(1,2-dicarboxyethyl)-AMP + GDP + phosphate + 2 H(+) [RHEA:15753]
Step 2 of 2: adenylosuccinate lyase (EC 4.3.2.2). Genes: HY30_09245 (A0A062UE99)
  (2S)-2-[5-amino-1-(5-phospho-beta-D-ribosyl)imidazole-4-carboxamido]succinate = 5-amino-1-(5-phospho-beta-D-ribosyl)imidazole-4-carboxamide + fumarate [RHEA:23920]
  N(6)-(1,2-dicarboxyethyl)-AMP = fumarate + AMP [RHEA:16853]
